Organism: Oryza alta
Source: MapMan bin assignment (PLAZA 5.0)

Genes assigned to this bin (4):
GWHGAZTO054813 GWHGAZTO002407 GWHGAZTO081895 GWHGAZTO032862

MapMan bin: Photosynthesis > photorespiration > glycine decarboxylase complex > dihydrolipoyl dehydrogenase component L-protein
Identifier: 1.3.4.3
Parent bin: Photosynthesis > photorespiration > glycine decarboxylase complex
